Pyruvate metabolism - Pseudomonas pergaminensis
KEGG pathway ppeg00620
Organism: Pseudomonas pergaminensis (Prokaryotes > Bacteria > other Gammaproteobacteria > Pseudomonas)
The steps and any description are KEGG's general ones. This genome's genes are matched to them by orthology.
Class: Metabolism > Carbohydrate metabolism

Pyruvate oxidation, pyruvate => acetyl-CoA (module M00307, complete in this genome):
(1) Pyruvate + Thiamin diphosphate => 2-(alpha-Hydroxyethyl)thiamine diphosphate. Pyruvate + Thiamin diphosphate <=> 2-(alpha-Hydroxyethyl)thiamine diphosphate + CO2 (R00014, EC 1.2.4.1). Catalysed by pyruvate dehydrogenase E1 component: aceE (KUA23_02355), mdeB (KUA23_13065), aceE (KUA23_19350).
(2) 2-(alpha-Hydroxyethyl)thiamine diphosphate + Enzyme N6-(lipoyl)lysine <=> [Dihydrolipoyllysine-residue acetyltransferase] S-acetyldihydrolipoyllysine + Thiamin diphosphate (R03270, EC 1.2.4.1). Catalysed by pyruvate dehydrogenase E1 component: aceE, mdeB.
(3) [Dihydrolipoyllysine-residue acetyltransferase] S-acetyldihydrolipoyllysine <=> Acetyl-CoA + Enzyme N6-(dihydrolipoyl)lysine. Acetyl-CoA + Enzyme N6-(dihydrolipoyl)lysine <=> CoA + [Dihydrolipoyllysine-residue acetyltransferase] S-acetyldihydrolipoyllysine (R02569, EC 2.3.1.12). Catalysed by pyruvate dehydrogenase E2 component (dihydrolipoyllysine-residue acetyltransferase): aceF (KUA23_02350), KUA23_11970.
Alternative to steps 1-3: Pyruvate => Acetyl-CoA. Pyruvate + CoA + NAD+ <=> Acetyl-CoA + CO2 + NADH + H+ (R00209, EC 1.2.1.104). Catalysed by pyruvate dehydrogenase E1 component: aceE, mdeB; dihydrolipoyl dehydrogenase: lpdA (KUA23_09415), lpdA (KUA23_19590); pyruvate dehydrogenase E2 component (dihydrolipoyllysine-residue acetyltransferase): aceF, KUA23_11970.
(4) Enzyme N6-(dihydrolipoyl)lysine <=> Enzyme N6-(lipoyl)lysine. Enzyme N6-(dihydrolipoyl)lysine + NAD+ <=> Enzyme N6-(lipoyl)lysine + NADH + H+ (R07618, EC 1.8.1.4). Catalysed by dihydrolipoyl dehydrogenase: lpdA.

C4-dicarboxylic acid cycle, NADP - malic enzyme type (module M00172, partly present):
(1) Phosphoenolpyruvate => Oxaloacetate. Orthophosphate + Oxaloacetate <=> H2O + Phosphoenolpyruvate + CO2 (R00345, EC 4.1.1.31). Catalysed by phosphoenolpyruvate carboxylase: ppc (KUA23_06275).
(2) Oxaloacetate <=> (S)-Malate. Reaction R00343. No gene is listed for this step.
(3) (S)-Malate <=> Pyruvate + CO2. (S)-Malate + NADP+ <=> Pyruvate + CO2 + NADPH + H+ (R00216, EC 1.1.1.40). Catalysed by malate dehydrogenase (oxaloacetate-decarboxylating)(NADP+): KUA23_02070.
(4) Pyruvate <=> Phosphoenolpyruvate. Reaction R00206. No gene is listed for this step.

Further reactions:
Acetyl-CoA <=> Acetyl phosphate. Acetyl-CoA + Orthophosphate <=> CoA + Acetyl phosphate (R00230, EC 2.3.1.8). Catalysed by phosphate acetyltransferase: pta (KUA23_04030).
Pyruvate <=> Phosphoenolpyruvate. ATP + Pyruvate + H2O <=> AMP + Phosphoenolpyruvate + Orthophosphate (R00199, EC 2.7.9.2). Catalysed by pyruvate, water dikinase: ppsA (KUA23_22515).
Phosphoenolpyruvate => Pyruvate. ATP + Pyruvate <=> ADP + Phosphoenolpyruvate (R00200, EC 2.7.1.40). Catalysed by pyruvate kinase: pyk (KUA23_09295), pyk (KUA23_24290).
Acetate <=> Acetyl-CoA. ATP + Acetate + CoA <=> ADP + Acetyl-CoA + Orthophosphate (R00229, EC 6.2.1.13). Catalysed by acetate---CoA ligase (ADP-forming): KUA23_18870.
Acetate <=> Acetyl adenylate. ATP + Acetate <=> Diphosphate + Acetyl adenylate (R00316, EC 6.2.1.1). Catalysed by acetyl-CoA synthetase: KUA23_18555, acs (KUA23_23320), acs (KUA23_25610).
Acetyl adenylate <=> Acetyl-CoA. Acetyl adenylate + CoA <=> AMP + Acetyl-CoA (R00236, EC 6.2.1.1). Catalysed by acetyl-CoA synthetase: KUA23_18555, acs.
Acetyl-CoA => Acetoacetyl-CoA. 2 Acetyl-CoA <=> CoA + Acetoacetyl-CoA (R00238, EC 2.3.1.9). Catalysed by acetyl-CoA C-acetyltransferase: KUA23_03415, KUA23_10720, KUA23_15390, KUA23_16760.
Acetyl-CoA => (S)-Malate. (S)-Malate + CoA <=> Acetyl-CoA + H2O + Glyoxylate (R00472, EC 2.3.3.9). Catalysed by malate synthase: KUA23_27510.
Pyruvate => Oxaloacetate. ATP + Pyruvate + HCO3- <=> ADP + Orthophosphate + Oxaloacetate (R00344, EC 6.4.1.1). Catalysed by pyruvate carboxylase subunit A: KUA23_29715; pyruvate carboxylase subunit B: oadA (KUA23_29710).
Oxaloacetate => Pyruvate. Oxaloacetate <=> Pyruvate + CO2 (R00217, EC 4.1.1.112). Catalysed by oxaloacetate decarboxylase: KUA23_15155.
Pyruvate => Acetate. Pyruvate + Ubiquinone + H2O <=> Acetate + Ubiquinol + CO2 (R03145, EC 1.2.5.1). Catalysed by pyruvate dehydrogenase (quinone): poxB (KUA23_12420).
Acetate <=> Acetyl-CoA. Succinyl-CoA + Acetate <=> Acetyl-CoA + Succinate (R10343, EC 2.8.3.18). Catalysed by succinyl-CoA:acetate CoA-transferase: KUA23_00545.
Acetyl-CoA => Malonyl-CoA. ATP + Acetyl-CoA + HCO3- <=> ADP + Orthophosphate + Malonyl-CoA (R00742, EC 6.4.1.2). Catalysed by acetyl-CoA carboxylase, biotin carboxylase subunit: accC (KUA23_03230), accC (KUA23_14370); acetyl-CoA carboxylase carboxyl transferase subunit alpha: KUA23_06510; acetyl-CoA carboxylase carboxyl transferase subunit beta: accD (KUA23_20300); acetyl-CoA carboxylase biotin carboxyl carrier protein: accB (KUA23_03235), accB (KUA23_14375).
Acetyl-CoA => alpha-Isopropylmalate. alpha-Isopropylmalate + CoA <=> Acetyl-CoA + 3-Methyl-2-oxobutanoic acid + H2O (R01213, EC 2.3.3.13). Catalysed by 2-isopropylmalate synthase: leuA (KUA23_24770).
(R)-Lactate => Pyruvate. (R)-Lactate + Acceptor <=> Pyruvate + Reduced acceptor (R00297, EC 1.1.99.6). Catalysed by D-lactate dehydrogenase: KUA23_25795.
(R)-Lactate <=> Pyruvate. (R)-Lactate + NAD+ <=> Pyruvate + NADH + H+ (R00704, EC 1.1.1.28). Catalysed by D-lactate dehydrogenase: KUA23_17820.
Oxaloacetate <=> Phosphoenolpyruvate. ATP + Oxaloacetate <=> ADP + Phosphoenolpyruvate + CO2 (R00341, EC 4.1.1.49). Catalysed by phosphoenolpyruvate carboxykinase (ATP): KUA23_01280.
Phosphoenolpyruvate => Pyruvate. Nucleoside triphosphate + Pyruvate <=> NDP + Phosphoenolpyruvate (R02320, EC 2.7.1.40). Catalysed by pyruvate kinase: pyk.
(S)-Malate <=> Fumarate. (S)-Malate <=> Fumarate + H2O (R01082, EC 4.2.1.2). Catalysed by fumarate hydratase, class I: KUA23_24305; fumarate hydratase, class II: KUA23_04605, KUA23_11500, KUA23_21035.
(S)-Malate <=> Oxaloacetate. (S)-Malate + FAD <=> Oxaloacetate + FADH2 (R01257, EC 1.1.5.4). Catalysed by malate dehydrogenase (quinone): mqo (KUA23_04755), mqo (KUA23_08340).
(S)-Lactate => Pyruvate. (S)-Lactate + 2 Ferricytochrome c <=> Pyruvate + 2 Ferrocytochrome c + 2 H+ (R00196, EC 1.1.2.3). Catalysed by L-lactate dehydrogenase (cytochrome): KUA23_17155, lldD (KUA23_20960).
Ethanol <=> Acetaldehyde. Ethanol + NADP+ <=> Acetaldehyde + NADPH + H+ (R00746, EC 1.1.1.2). Catalysed by alcohol dehydrogenase (NADP+): KUA23_22785.
Acetaldehyde <=> Acetate. Acetaldehyde + NAD+ + H2O <=> Acetate + NADH + H+ (R00710, EC 1.2.1.3). Catalysed by aldehyde dehydrogenase (NAD+): KUA23_14745.
Acetaldehyde <=> Acetate. Acetaldehyde + NADP+ + H2O <=> Acetate + NADPH + H+ (R00711, EC 1.2.1.-). Catalysed by aldehyde dehydrogenase: KUA23_10625, KUA23_26515.
Ethanol <=> Acetaldehyde. Ethanol + NAD+ <=> Acetaldehyde + NADH + H+ (R00754, EC 1.1.1.1). Catalysed by S-(hydroxymethyl)glutathione dehydrogenase / alcohol dehydrogenase: KUA23_06550; alcohol dehydrogenase: yiaY (KUA23_07130).
(R)-S-Lactoylglutathione => (R)-Lactate. (R)-S-Lactoylglutathione + H2O <=> Glutathione + (R)-Lactate (R01736, EC 3.1.2.6). Catalysed by hydroxyacylglutathione hydrolase: KUA23_04850, gloB (KUA23_12370).
Methylglyoxal => Pyruvate. Methylglyoxal + NAD+ + H2O <=> Pyruvate + NADH + H+ (R00203, EC 1.2.1.22). Catalysed by lactaldehyde dehydrogenase / glycolaldehyde dehydrogenase: aldA (KUA23_13205).
(S)-Lactaldehyde => (S)-Lactate. (S)-Lactaldehyde + NAD+ + H2O <=> (S)-Lactate + NADH + H+ (R01446, EC 1.2.1.22). Catalysed by lactaldehyde dehydrogenase / glycolaldehyde dehydrogenase: aldA.
(R)-S-Lactoylglutathione <=> Methylglyoxal. (R)-S-Lactoylglutathione <=> Glutathione + Methylglyoxal (R02530, EC 4.4.1.5). Catalysed by lactoylglutathione lyase: gloA (KUA23_15575).
Ethanol <=> Acetaldehyde. Ethanol + 2 Ferricytochrome c <=> 2 Ferrocytochrome c + Acetaldehyde + 2 H+ (R05198, EC 1.1.2.8). Catalysed by alcohol dehydrogenase (cytochrome c): exaA (KUA23_10605).
Ethanol => Acetaldehyde. Ethanol + Ubiquinone <=> Acetaldehyde + Ubiquinol (R09479, EC 1.1.5.5). Catalysed by alcohol dehydrogenase (quinone), cytochrome c subunit: KUA23_00265, KUA23_18570.

Other genes on the map:
KUA23_05035: glyoxylate/hydroxypyruvate/2-ketogluconate reductase [K00090; EC 1.1.1.79, 1.1.1.81, 1.1.1.215]

Compounds on the reference map, across all species:
Pyruvate; Acetyl-CoA; Acetate; Oxaloacetate; Succinate; Formate; Thiamin diphosphate; Phosphoenolpyruvate; Malonyl-CoA; Acetaldehyde; Fumarate; (S)-Malate; (S)-Lactate; Acetyl phosphate; (R)-Lactate; Acetoacetyl-CoA; (S)-Lactaldehyde; Ethanol; Methylglyoxal; (R)-Lactaldehyde; (R)-2-Hydroxybutane-1,2,4-tricarboxylate; (R)-2-Ethylmalate; alpha-Isopropylmalate; Acetylenedicarboxylate; (R)-S-Lactoylglutathione; 2-Hydroxyethylenedicarboxylate; 2-(alpha-Hydroxyethyl)thiamine diphosphate; Acetyl adenylate; 2-Propylmalate; Enzyme N6-(lipoyl)lysine; Enzyme N6-(dihydrolipoyl)lysine; [Dihydrolipoyllysine-residue acetyltransferase] S-acetyldihydrolipoyllysine

Modules complete in this genome:
Pyruvate oxidation, pyruvate => acetyl-CoA (M00307)

Related pathways:
Glycolysis / Gluconeogenesis; Citrate cycle (TCA cycle); Fatty acid biosynthesis; Alanine, aspartate and glutamate metabolism; Glycine, serine and threonine metabolism; Valine, leucine and isoleucine biosynthesis; Lysine biosynthesis; Glyoxylate and dicarboxylate metabolism; Propanoate metabolism; Butanoate metabolism; Nicotinate and nicotinamide metabolism
